Organism: Scrofimicrobium canadense. Proteins placed by automatic annotation (unreviewed entries).

Sub-pathway: IMP from hypoxanthine
Step 1 of 1: hypoxanthine phosphoribosyltransferase (EC 2.4.2.8). Genes: hpt (FYJ24_05095, A0A6N7W6U8)
  GMP + diphosphate = guanine + 5-phospho-alpha-D-ribose 1-diphosphate [RHEA:25424]
  IMP + diphosphate = hypoxanthine + 5-phospho-alpha-D-ribose 1-diphosphate [RHEA:17973]

Pathway: IMP biosynthesis via salvage pathway (purine metabolism) in Scrofimicrobium canadense.
